synthetic bacterium JCVI-Syn3A (charlesrocabert/gbapy): Nucleotide metabolism
Organism: synthetic bacterium JCVI-Syn3A
50 reactions and 23 genes.

1. Adenylate kinase (ADK1), EC 2.7.4.3
   AMP + ATP <-> 2 ADP  (cytosol)
   Genes: adk [JCVISYN3A_0651]

2. Cytidylate kinase (CMP) (CYTK1), EC 2.7.4.25
   ATP + CMP <-> ADP + CDP  (cytosol)
   Genes: cmk [JCVISYN3A_0347]

3. Pyruvate kinase PYK4 (PYK4), EC 2.7.1.40
   CDP + H+ + Phosphoenolpyruvate -> CTP + Pyruvate  (cytosol)
   Genes: pyk [JCVISYN3A_0221]

4. CTPDP, EC 3.6.1.65
   CTP + H2O -> CMP + H+ + Diphosphate  (cytosol)

5. Ribonucleoside-diphosphate reductase (CDP) (RNDR3), EC 1.17.4.1
   CDP + Reduced thioredoxin -> DCDP + H2O + Oxidized thioredoxin  (cytosol)
   Genes: nrdE [JCVISYN3A_0771] and nrdI [JCVISYN3A_0772] and nrdF [JCVISYN3A_0773]

6. Cytidylate kinase (dCMP) (CYTK2), EC 2.7.4.25
   ATP + DCMP <-> ADP + DCDP  (cytosol)
   Genes: cmk [JCVISYN3A_0347]

7. DCDPMP, EC 3.6.1.12
   DCDP + H2O -> DCMP + H+ + Phosphate  (cytosol)

8. DCMP deaminase (DCMPDA), EC 3.5.4.12
   DCMP + H2O -> DUMP + NH3  (cytosol)
   Genes: dctD [JCVISYN3A_0515]

9. CTPSDUMP
   ATP + DUMP + L-Glutamine + H2O -> ADP + DCMP + L-Glutamate + 2 H+ + Phosphate  (cytosol)
   Genes: pyrG [JCVISYN3A_0129]

10. 5'-nucleotidase (dUMP) (NTD1), EC 3.1.3.89
   DUMP + H2O -> Deoxyuridine + Phosphate  (cytosol)

11. Deoxyuridine kinase (ATP:Deoxyuridine) (DURIK1), EC 2.7.1.21
   ATP + Deoxyuridine -> ADP + DUMP + H+  (cytosol)
   Genes: tdk [JCVISYN3A_0140]

12. Pyruvate kinase PYK7 (PYK7), EC 2.7.1.40
   DCDP + H+ + Phosphoenolpyruvate -> DCTP + Pyruvate  (cytosol)
   Genes: pyk [JCVISYN3A_0221]

13. Nucleoside triphosphate pyrophosphorylase (dctp) (DCTPDP), EC 3.6.1.12
   DCTP + H2O -> DCMP + H+ + Diphosphate  (cytosol)

14. DCTPMP, EC 3.6.1.15
   DCTP + H2O -> DCDP + H+ + Phosphate  (cytosol)

15. Thioredoxin reductase (NADPH) (TRDR), EC 1.8.1.9
   H+ + NADPH + Oxidized thioredoxin -> NADP+ + Reduced thioredoxin  (cytosol)
   Genes: trx [JCVISYN3A_0819] and trxA [JCVISYN3A_0065]

16. Ribonucleoside-diphosphate reductase (ADP) (RNDR1), EC 1.17.4.1
   ADP + Reduced thioredoxin -> DADP + H2O + Oxidized thioredoxin  (cytosol)
   Genes: nrdE [JCVISYN3A_0771] and nrdI [JCVISYN3A_0772] and nrdF [JCVISYN3A_0773]

17. Deoxyadenylate kinase (DADK), EC 2.7.4.11
   ATP + DAMP <-> ADP + DADP  (cytosol)
   Genes: adk [JCVISYN3A_0651]

18. Phosphoglycerate kinase PGK2 (PGK2), EC 2.7.2.3
   3-Phospho-D-glyceroyl phosphate + DADP <-> 3-Phospho-D-glycerate + DATP  (cytosol)
   Genes: pgk [JCVISYN3A_0606]

19. Phosphoglycerate kinase PGK3 (PGK3), EC 2.7.2.3
   3-Phospho-D-glyceroyl phosphate + GDP <-> 3-Phospho-D-glycerate + GTP  (cytosol)
   Genes: pgk [JCVISYN3A_0606]

20. Phosphoglycerate kinase PGK4 (PGK4), EC 2.7.2.3
   3-Phospho-D-glyceroyl phosphate + DGDP <-> 3-Phospho-D-glycerate + DGTP  (cytosol)
   Genes: pgk [JCVISYN3A_0606]

21. Pyruvate kinase PYK5 (PYK5), EC 2.7.1.40
   DADP + H+ + Phosphoenolpyruvate -> DATP + Pyruvate  (cytosol)
   Genes: pyk [JCVISYN3A_0221]

22. Ribonucleoside-diphosphate reductase (GDP) (RNDR2), EC 1.17.4.1
   GDP + Reduced thioredoxin -> DGDP + H2O + Oxidized thioredoxin  (cytosol)
   Genes: nrdE [JCVISYN3A_0771] and nrdI [JCVISYN3A_0772] and nrdF [JCVISYN3A_0773]

23. Deoxyguanylate kinase (dGMP:ATP) (DGK1), EC 2.7.4.8
   ATP + DGMP <-> ADP + DGDP  (cytosol)
   Genes: gmk [JCVISYN3A_0203]

24. Pyruvate kinase PYK6 (PYK6), EC 2.7.1.40
   DGDP + H+ + Phosphoenolpyruvate -> DGTP + Pyruvate  (cytosol)
   Genes: pyk [JCVISYN3A_0221]

25. Ribonucleoside-diphosphate reductase (UDP) (RNDR4), EC 1.17.4.1
   Reduced thioredoxin + UDP -> DUDP + H2O + Oxidized thioredoxin  (cytosol)
   Genes: nrdE [JCVISYN3A_0771] and nrdI [JCVISYN3A_0772] and nrdF [JCVISYN3A_0773]

26. Pyruvate kinase PYK9 (PYK9), EC 2.7.1.40
   DUDP + H+ + Phosphoenolpyruvate -> DUTP + Pyruvate  (cytosol)
   Genes: pyk [JCVISYN3A_0221]

27. DUTP diphosphatase (DUTPDP), EC 3.6.1.23
   DUTP + H2O -> DUMP + H+ + Diphosphate  (cytosol)
   Genes: dut [JCVISYN3A_0447]

28. DCYTK, EC 2.7.1.74
   ATP + Deoxycytidine -> ADP + DCMP + H+  (cytosol)
   Genes: dgk [JCVISYN3A_0330] or dnk [JCVISYN3A_0382]

29. Inorganic diphosphatase (PPA), EC 3.6.1.1
   H2O + Diphosphate -> H+ + 2 Phosphate  (cytosol)
   Genes: ppa [JCVISYN3A_0344]

30. Purine-nucleoside phosphorylase (Adenosine) (PUNP1), EC 2.4.2.1
   Adenosine + Phosphate <-> Adenine + D-ribose 1-phosphate  (cytosol)
   Genes: punA [JCVISYN3A_0747]

31. Adenine phosphoribosyltransferase (ADPT), EC 2.4.2.7
   Adenine + 5-Phospho-alpha-D-ribose 1-diphosphate -> AMP + Diphosphate  (cytosol)
   Genes: apt [JCVISYN3A_0413]

32. Purine-nucleoside phosphorylase (Deoxyadenosine) (PUNP2), EC 2.4.2.1
   Deoxyadenosine + Phosphate <-> 2-Deoxy-D-ribose 1-phosphate + Adenine  (cytosol)
   Genes: punA [JCVISYN3A_0747]

33. Purine-nucleoside phosphorylase (Deoxyguanosine) (PUNP4), EC 2.4.2.1
   Deoxyguanosine + Phosphate <-> 2-Deoxy-D-ribose 1-phosphate + Guanine  (cytosol)
   Genes: punA [JCVISYN3A_0747]

34. Guanine phosphoribosyltransferase (GUAPRT), EC 2.4.2.8
   Guanine + 5-Phospho-alpha-D-ribose 1-diphosphate -> GMP + Diphosphate  (cytosol)
   Genes: hptA [JCVISYN3A_0216]

35. Guanylate kinase (GMP:ATP) (GK1), EC 2.7.4.8
   ATP + GMP <-> ADP + GDP  (cytosol)
   Genes: gmk [JCVISYN3A_0203]

36. 5'-nucleotidase (GMP) (NTD9), EC 3.1.3.5
   GMP + H2O -> Guanosine + Phosphate  (cytosol)

37. Purine-nucleoside phosphorylase (Guanosine) (PUNP3), EC 2.4.2.1
   Guanosine + Phosphate <-> Guanine + D-ribose 1-phosphate  (cytosol)
   Genes: punA [JCVISYN3A_0747]

38. Pyruvate kinase PYK2 (PYK2), EC 2.7.1.40
   H+ + Phosphoenolpyruvate + UDP -> Pyruvate + UTP  (cytosol)
   Genes: pyk [JCVISYN3A_0221]

39. CTP synthase (glutamine) (CTPS2), EC 6.3.4.2
   ATP + L-Glutamine + H2O + UTP -> ADP + CTP + L-Glutamate + 2 H+ + Phosphate  (cytosol)
   Genes: pyrG [JCVISYN3A_0129]

40. Pyruvate kinase PYK3 (PYK3), EC 2.7.1.40
   GDP + H+ + Phosphoenolpyruvate -> GTP + Pyruvate  (cytosol)
   Genes: pyk [JCVISYN3A_0221]

41. Uracil phosphoribosyltransferase (UPPRT), EC 2.4.2.9
   5-Phospho-alpha-D-ribose 1-diphosphate + Uracil -> Diphosphate + UMP  (cytosol)
   Genes: upp [JCVISYN3A_0798]

42. UMP kinase (UMPK), EC 2.7.4.22
   ATP + UMP <-> ADP + UDP  (cytosol)
   Genes: pyrH [JCVISYN3A_0537]

43. Deoxyadenosine kinase (DADNK), EC 2.7.1.76
   ATP + Deoxyadenosine -> ADP + DAMP + H+  (cytosol)
   Genes: dgk [JCVISYN3A_0330] or dnk [JCVISYN3A_0382]

44. 5'-nucleotidase (dAMP) (NTD6), EC 3.1.3.89
   DAMP + H2O -> Deoxyadenosine + Phosphate  (cytosol)

45. DGSNK, EC 2.7.1.113
   ATP + Deoxyguanosine -> ADP + DGMP + H+  (cytosol)
   Genes: dgk [JCVISYN3A_0330] or dnk [JCVISYN3A_0382]

46. 5'-nucleotidase (dGMP) (NTD8), EC 3.1.3.89
   DGMP + H2O -> Deoxyguanosine + Phosphate  (cytosol)

47. 5'-nucleotidase (dTMP) (NTD5), EC 3.1.3.89
   DTMP + H2O -> Phosphate + Thymidine  (cytosol)

48. Thymidine kinase (ATP:thymidine) (TMDK1), EC 2.7.1.21
   ATP + Thymidine -> ADP + DTMP + H+  (cytosol)
   Genes: tdk [JCVISYN3A_0140]

49. Thiamine-phosphate kinase (TMPK), EC 2.7.4.9
   ATP + DTMP <-> ADP + DTDP  (cytosol)
   Genes: tmk [JCVISYN3A_0045]

50. Pyruvate kinase PYK8 (PYK8), EC 2.7.1.40
   DTDP + H+ + Phosphoenolpyruvate -> DTTP + Pyruvate  (cytosol)
   Genes: pyk [JCVISYN3A_0221]

Genes: adk, apt, pyrG, cmk, dgk, dnk, dctD, gmk, tdk, dut, hptA, pgk, ppa, punA, pyk, nrdE, nrdI, nrdF, tmk, trx, trxA, pyrH, upp